Gluconeogenesis in Archangium gephyra DSM 2261

Genome GCF_001027285.1 (Myxococcota); 3 of 6 orthologous groups present.

- PpsA, Phosphoenolpyruvate synthase/pyruvate phosphate dikinase (COG0574; EC 2.7.9.1;EC 2.7.9.2): AA314_RS07475 (WP_082175004.1, 937 aa), AA314_RS26670 (WP_047857780.1, 919 aa), AA314_RS37830 (WP_245682709.1, 887 aa)
  pyruvate + phosphate + ATP = phosphoenolpyruvate + AMP + diphosphate + H(+); pyruvate + ATP + H2O = phosphoenolpyruvate + AMP + phosphate + 2 H(+)
- PckG, Phosphoenolpyruvate carboxykinase, GTP-dependent (COG1274; EC 4.1.1.32): AA314_RS12325 (WP_047855626.1, 597 aa)
  oxaloacetate + GTP = phosphoenolpyruvate + GDP + CO2
- SuhB, Archaeal fructose-1,6-bisphosphatase (COG0483; EC 3.1.3.11): AA314_RS15580 (WP_047856116.1, 276 aa), AA314_RS30415 (WP_047858356.1, 257 aa)
  beta-D-fructose 1,6-bisphosphate + H2O = beta-D-fructose 6-phosphate + phosphate
Not found in this genome: PckA (COG1866), Fbp (COG0158), FbpC (COG3855)
